FAD biosynthesis in Hippea maritima DSM 10411

Class: Cofactor biosynthesis. Proteins placed by automatic annotation (unreviewed entries).

Sub-pathway: FAD from FMN
Step 1 of 1: FAD synthase (EC 2.7.7.2); riboflavin kinase (EC 2.7.1.26). Genes: Hipma_1541 (F2LU34)
  FMN + ATP + H(+) = FAD + diphosphate [RHEA:17237]
  riboflavin + ATP = FMN + ADP + H(+) [RHEA:14357]
